One subsystem of EMBL GEMs Oceanobacillus timonensis Marseille P3532, a genome-scale metabolic model of Oceanobacillus timonensis Marseille P3532: 19 reactions and 18 genes.
The model file names no subsystems; reactions are grouped by the subsystem or pathway that their identifiers have in BiGG, VMH, KEGG or MetaCyc, so a group may be only a fragment of its pathway.

reaction | equation | compartment | EC | gene rule | PMID
3-hydroxyisobutyryl-CoA hydrolase | H2O + (S)-3-Hydroxyisobutyryl-CoA => CoA + H+ + 3-Hydroxy-2-methylpropanoate | cytosol | 3.1.2.4 | - | -
Acetolactate synthase | H+ + 2 Pyruvate => (S)-2-Acetolactate + CO2 | cytosol | 2.2.1.6 | WP_080874055.1 or (WP_080873134.1 and WP_080873137.1) | -
Ketol-acid reductoisomerase (2,3-dihydroxy-3-methylbutanoate) | (R)-2,3-Dihydroxy-3-methylbutanoate + NADP+ <=> (S)-2-Acetolactate + H+ + NADPH | cytosol | 1.1.1.86 | WP_080873140.1 | -
Acyl CoA dehydrogenase  isobutyryl CoA | O2 + 2 Isobutyryl-CoA => 2 H2O + 2 2-Methylprop-2-enoyl-CoA | cytosol | 1.3.99.2 | WP_080874541.1 or WP_080875167.1 or WP_080875790.1 | -
Dihydroxy-acid dehydratase (2,3-dihydroxy-3-methylbutanoate) | (R)-2,3-Dihydroxy-3-methylbutanoate => 3-Methyl-2-oxobutanoate + H2O | cytosol | 4.2.1.9 | WP_080872900.1 or WP_080873132.1 or WP_080876368.1 | -
2-isopropylmalate synthase | 3-Methyl-2-oxobutanoate + Acetyl-CoA + H2O => 3-Carboxy-3-hydroxy-4-methylpentanoate + CoA + H+ | cytosol | 2.3.3.13 | WP_080873723.1 | -
2-isopropylmalate hydratase | 2-Isopropylmaleate + H2O <=> 3-Carboxy-3-hydroxy-4-methylpentanoate | cytosol | 4.2.1.33 | WP_080873144.1 and WP_080873146.1 | -
Valine dehydrogenase | H2O + NAD+ + L-Valine <=> 3-Methyl-2-oxobutanoate + H+ + NADH + Ammonium | cytosol | 1.4.1.23, 1.4.1.9 | WP_080874296.1 | -
Valine transaminase | 2-Oxoglutarate + L-Valine <=> 3-Methyl-2-oxobutanoate + L-Glutamate | cytosol | 2.6.1.6 | WP_080873124.1 | -
Isoleucine transaminase | 2-Oxoglutarate + L-Isoleucine <=> (S)-3-Methyl-2-oxopentanoate + L-Glutamate | cytosol | 2.6.1.42 | WP_080873124.1 | -
Leucine transaminase | 2-Oxoglutarate + L-Leucine <=> 4-Methyl-2-oxopentanoate + L-Glutamate | cytosol | 2.6.1.67 | WP_080873124.1 | -
L leucine dehydrogenase | H2O + L-Leucine + NAD+ <=> 4-Methyl-2-oxopentanoate + H+ + NADH + Ammonium | cytosol | 1.4.1.9 | WP_080874296.1 | -
3-isopropylmalate dehydrogenase | 3-Carboxy-2-hydroxy-4-methylpentanoate + NAD+ => 3-Carboxy-4-methyl-2-oxopentanoate + H+ + NADH | cytosol | 1.1.1.85 | WP_080873142.1 | -
2-Oxo-4-methyl-3-carboxypentanoate decarboxylation | 3-Carboxy-4-methyl-2-oxopentanoate + H+ => 4-Methyl-2-oxopentanoate + CO2 | cytosol | 1.1.1.85 | none (spontaneous) | -
3-isopropylmalate dehydratase | 3-Carboxy-2-hydroxy-4-methylpentanoate <=> 2-Isopropylmaleate + H2O | cytosol | 4.2.1.33 | WP_080873144.1 and WP_080873146.1 | -
L-threonine deaminase | L-Threonine => 2-Oxobutanoate + Ammonium | cytosol | 4.3.1.19 | WP_080873147.1 or WP_080874473.1 | -
2-aceto-2-hydroxybutanoate synthase | 2-Oxobutanoate + H+ + Pyruvate => (S)-2-Aceto-2-hydroxybutanoate + CO2 | cytosol | 2.2.1.6 | WP_080873134.1 and WP_080873137.1 | -
Ketol-acid reductoisomerase (2-Acetolactate) | (S)-2-Aceto-2-hydroxybutanoate + H+ + NADPH <=> (R)-2,3-Dihydroxy-3-methylpentanoate + NADP+ | cytosol | 1.1.1.86 | WP_080873140.1 | -
Dihydroxy-acid dehydratase (2,3-dihydroxy-3-methylpentanoate) | (R)-2,3-Dihydroxy-3-methylpentanoate => (S)-3-Methyl-2-oxopentanoate + H2O | cytosol | 4.2.1.9 | WP_080872900.1 or WP_080873132.1 or WP_080876368.1 | -

Genes: WP_080873134.1, WP_080873137.1, WP_080874055.1, WP_080874541.1, WP_080875167.1, WP_080875790.1, WP_080872900.1, WP_080873132.1, WP_080876368.1, WP_080873124.1, WP_080873142.1, WP_080873144.1, WP_080873146.1, WP_080873723.1, WP_080873140.1, WP_080874296.1, WP_080873147.1, WP_080874473.1

Subsystem: Valine, leucine, and isoleucine metabolism